7,8-dihydroneopterin triphosphate biosynthesis in Pteropus alecto

Class: Cofactor biosynthesis. Proteins placed by automatic annotation (unreviewed entries).

Sub-pathway: 7,8-dihydroneopterin triphosphate from GTP
Step 1 of 1: GTP cyclohydrolase I (EC 3.5.4.16). Genes: PAL_GLEAN10023279 (L5K3B2)
  GTP + H2O = 7,8-dihydroneopterin 3'-triphosphate + formate + H(+) [RHEA:17473]
